MapMan bin: External stimuli response > pathogen > defense mechanisms > defensin activities > defensin (PDF1)
Species: Lotus japonicus
Database: MapMan bin assignment (PLAZA 5.0)
Identifier: 26.9.3.2.1
Parent bin: External stimuli response > pathogen > defense mechanisms > defensin activities

Genes assigned to this bin (1):
- Lj3g0015575
